Organism: Aquilegia oxysepala
Source: MapMan bin assignment (PLAZA 5.0)

MnmA pathway (1):
Aqoxy1G00300

GTPase (1):
Aqoxy1G01853

MapMan bin: RNA processing > organelle machinery > RNA modification > tRNA modification
Identifier: 16.11.3.1
Parent bin: RNA processing > organelle machinery > RNA modification
Child terms with annotated genes: RNA processing > organelle machinery > RNA modification > tRNA modification > MnmA pathway (1); RNA processing > organelle machinery > RNA modification > tRNA modification > GTPase (TrmE) (1)
